MapMan bin: Multi-process regulation > calcium-dependent signalling
Species: Daucus carota
Database: MapMan bin assignment (PLAZA 5.0)
Identifier: 27.7
Parent bin: Multi-process regulation
Child terms with annotated genes: Multi-process regulation > calcium-dependent signalling > calcium sensor (CML) (57); Multi-process regulation > calcium-dependent signalling > SnRK2-interacting calcium sensor activities (4); Multi-process regulation > calcium-dependent signalling > calcium sensor and kinase (CPK) (33); Multi-process regulation > calcium-dependent signalling > calcium sensor and kinase (CCaMK) (2); Multi-process regulation > calcium-dependent signalling > CBL-CIPK calcium sensor and kinase complex (12)

Multi-process regulation > calcium-dependent signalling > calcium sensor (CML) (57):
DCAR_015089, DCAR_014733, DCAR_026198, DCAR_016906, DCAR_029988, DCAR_010200, DCAR_010743, DCAR_023706, DCAR_025869, DCAR_011535, DCAR_007863, DCAR_013762, DCAR_013517, DCAR_023577, DCAR_004217, DCAR_008236, DCAR_009849, DCAR_016967, DCAR_011089, DCAR_020511, DCAR_014900, DCAR_010897, DCAR_018971, DCAR_031742, DCAR_023958,
DCAR_030133, DCAR_019953, DCAR_001047, DCAR_002260, DCAR_017781, DCAR_008248, DCAR_015655, DCAR_013614, DCAR_025870, DCAR_027253, DCAR_016973, DCAR_022563, DCAR_020203, DCAR_006851, DCAR_020623, DCAR_006268, DCAR_010967, DCAR_018988, DCAR_017601, DCAR_024401, DCAR_020540, DCAR_002100, DCAR_015653, DCAR_009097, DCAR_013352,
DCAR_026802, DCAR_025730, DCAR_009617, DCAR_009425, DCAR_009510, DCAR_013454, DCAR_024184

Multi-process regulation > calcium-dependent signalling > SnRK2-interacting calcium sensor activities (4):
- DCAR_021124
- DCAR_026360
- DCAR_029589
- DCAR_029732

Multi-process regulation > calcium-dependent signalling > calcium sensor and kinase (CPK) (33):
- DCAR_001047
- DCAR_002075
- DCAR_002100
- DCAR_004217
- DCAR_005013
- DCAR_005545
- DCAR_006268
- DCAR_006851
- DCAR_008153
- DCAR_009075
- DCAR_009510
- DCAR_009617
- DCAR_011535
- DCAR_013461
- DCAR_013593
- DCAR_014613
- DCAR_015407
- DCAR_015655
- DCAR_016603
- DCAR_016907
- DCAR_018988
- DCAR_019953
- DCAR_020479
- DCAR_021501
- DCAR_021540
- DCAR_022563
- DCAR_024401
- DCAR_024418
- DCAR_026082
- DCAR_029922
- DCAR_029952
- DCAR_029988
- DCAR_031349

Multi-process regulation > calcium-dependent signalling > calcium sensor and kinase (CCaMK) (2):
DCAR_023134, DCAR_011576

Multi-process regulation > calcium-dependent signalling > CBL-CIPK calcium sensor and kinase complex (12):
DCAR_007877, DCAR_008921, DCAR_002145, DCAR_022713, DCAR_000659, DCAR_003128, DCAR_004586, DCAR_008324, DCAR_003892, DCAR_006525, DCAR_013255, DCAR_020322
